AGORA2 Stenotrophomonas maltophilia ATCC 19867: Fatty acid biosynthesis
Organism: Stenotrophomonas maltophilia ATCC 19867
3 reactions and 3 genes.

1. 3-Hydroxy-OPC4-CoA :NAD+ Oxidoreductase (HOPC4OR)
   3-Hydroxy-OPC4-CoA + NAD+ ⇌ 3-Oxo-OPC4-CoA + H+ + NADH  (cytosol)
   Genes: G370_RS0120000 or G370_RS0120000 or G370_RS0114865 or G370_RS0114865 or G370_RS0115670

2. 3-Hydroxy-OPC6-CoA:NAD+ Oxidoreductase (HOPC6OR)
   3-Hydroxy-OPC6-CoA + NAD+ ⇌ 3-Oxo-OPC6-CoA + H+ + NADH  (cytosol)
   Genes: G370_RS0115670 or G370_RS0114865 or G370_RS0114865 or G370_RS0120000 or G370_RS0120000

3. 3-Hydroxy-OPC8-CoA:NAD+ Oxidoreductase (HOPC8OR)
   3-Hydroxy-OPC8-CoA + NAD+ ⇌ 3-Oxo-OPC8-CoA + H+ + NADH  (cytosol)
   Genes: G370_RS0120000 or G370_RS0120000 or G370_RS0114865 or G370_RS0114865 or G370_RS0115670